D-erythroascorbate biosynthesis in Trichophyton equinum CBS 127.97

Class: Cofactor biosynthesis. Proteins placed by automatic annotation (unreviewed entries).

Sub-pathway: dehydro-D-arabinono-1,4-lactone from D-arabinose
Step 2 of 2: D-arabinono-1,4-lactone oxidase (EC 1.1.3.37). Genes: TEQG_04987 (F2PVR2)
  D-arabinono-1,4-lactone + O2 = dehydro-D-arabinono-1,4-lactone + H2O2 + H(+) [RHEA:23756]
